Lipopolysaccharide biosynthesis in Hymenobacter nivis

Class: Bacterial outer membrane biogenesis. Proteins placed by automatic annotation (unreviewed entries).

Member: 3-deoxy-8-phosphooctulonate synthase (EC 2.5.1.55). Genes: kdsA (DDQ68_10365, A0A2Z3GPD7), EAH73_07230 (A0A502GYL0)
  D-arabinose 5-phosphate + phosphoenolpyruvate + H2O = 3-deoxy-alpha-D-manno-2-octulosonate-8-phosphate + phosphate [RHEA:14053]
